Pathway: Ascorbate and aldarate metabolism - Crossiella sp. CA-258035
KEGG pathway cros00053
Organism: Crossiella sp. CA-258035 (Prokaryotes > Bacteria > Actinomycetota > Crossiella)
Derived from the reference map by orthology, which does not show that the pathway is active here.
Class: Metabolism > Carbohydrate metabolism

Reactions
* UDP-glucose => UDP-glucuronate. UDP-glucose + H2O + 2 NAD+ <=> UDP-glucuronate + 2 NADH + 2 H+ (R00286, EC 1.1.1.22). Catalysed by UDPglucose 6-dehydrogenase: N8J89_00295, N8J89_22705.
* L-Gulonate <=> L-Gulono-1,4-lactone. L-Gulono-1,4-lactone + H2O <=> L-Gulonate (R02933, EC 3.1.1.17). Catalysed by gluconolactonase: N8J89_28100.
* L-Ribulose 5-phosphate <=> D-Xylulose 5-phosphate (R05850, EC 5.1.3.4). Catalysed by L-ribulose-5-phosphate 4-epimerase: N8J89_16060.
* L-Galactose => L-Galactono-1,4-lactone. L-Galactose + NAD+ <=> L-Galactono-1,4-lactone + NADH + H+ (R07675, EC 1.1.1.122). Catalysed by D-threo-aldose 1-dehydrogenase: N8J89_02260.
* D-Glucuronolactone <=> D-Glucarate. D-Glucuronolactone + NAD+ + 2 H2O <=> D-Glucarate + NADH + H+ (R02957, EC 1.2.1.3). Catalysed by aldehyde dehydrogenase (NAD+): N8J89_04220, N8J89_13260.
* D-Glucarate <=> 5-Dehydro-4-deoxy-D-glucarate. D-Glucarate <=> 5-Dehydro-4-deoxy-D-glucarate + H2O (R02752, EC 4.2.1.40). Catalysed by glucarate dehydratase: N8J89_10490.
* 5-Dehydro-4-deoxy-D-glucarate <=> 2,5-Dioxopentanoate. 5-Dehydro-4-deoxy-D-glucarate <=> 2,5-Dioxopentanoate + H2O + CO2 (R02279, EC 4.2.1.41). Catalysed by 5-dehydro-4-deoxyglucarate dehydratase: N8J89_10485.
* 2,5-Dioxopentanoate <=> 2-Oxoglutarate. 2,5-Dioxopentanoate + NADP+ + H2O <=> 2-Oxoglutarate + NADPH + H+ (R00264, EC 1.2.1.3). Catalysed by aldehyde dehydrogenase (NAD+): N8J89_04220, N8J89_13260.
* D-Glucarate <=> 2-Dehydro-3-deoxy-D-glucarate. D-Glucarate <=> 2-Dehydro-3-deoxy-D-glucarate + H2O (R08056, EC 4.2.1.40). Catalysed by glucarate dehydratase: N8J89_10490.
* D-Galacturonate => D-Galactaro-1,5-lactone. D-Galacturonate + NAD+ <=> D-Galactaro-1,5-lactone + NADH + H+ (R10841, EC 1.1.1.203). Catalysed by uronate dehydrogenase: N8J89_10460.
* D-Galactarate <=> 5-Dehydro-4-deoxy-D-glucarate. D-Galactarate <=> 5-Dehydro-4-deoxy-D-glucarate + H2O (R05608, EC 4.2.1.42). Catalysed by L-talarate/galactarate dehydratase: N8J89_19385.
* 3-Dehydro-L-gulonate => 3-Dehydro-L-gulonate 6-phosphate. 3-Dehydro-L-gulonate + ATP <=> 3-Dehydro-L-gulonate 6-phosphate + ADP (R07127, EC 2.7.1.53). Catalysed by L-xylulokinase: N8J89_39315.
